One subsystem of EMBL GEMs Micromonospora rhizosphaerae DSM 45431, a genome-scale metabolic model of Micromonospora rhizosphaerae DSM 45431: 11 reactions and 9 genes.
The model file names no subsystems; reactions are grouped by the subsystem or pathway that their identifiers have in BiGG, VMH, KEGG or MetaCyc, so a group may be only a fragment of its pathway.

- 4-Hydroxybenzoate + H+ + Nicotinamide adenine dinucleotide phosphate - reduced + O2 => H2O + Nicotinamide adenine dinucleotide phosphate + 3,4-Dihydroxybenzoate in the cytosol. 4 hydroxybenzoate NADPHoxygen oxidoreductase  3 hydroxylating (EC 1.14.13.33), encoded by WP_091344785.1.
- O2 + 3,4-Dihydroxybenzoate => 2 H+ + Cis,cis-Butadiene-1,2,4-tricarboxylate in the cytosol. Protocatechuate 3 4 dioxygenase (EC 1.13.11.3), encoded by WP_091344764.1 and WP_091349645.1.
- H+ + Cis,cis-Butadiene-1,2,4-tricarboxylate => 4-Carboxymuconolactone in the cytosol. MUCCY kt (EC 5.5.1.2), encoded by WP_091344762.1.
- H+ + 4-Carboxymuconolactone => CO2 + 5-Oxo-4,5-dihydrofuran-2-acetate in the cytosol. 4CMLCL kt (EC 4.1.1.44), encoded by WP_091344758.1.
- Mucolactone <=> 5-Oxo-4,5-dihydrofuran-2-acetate in the cytosol. Mucolactone isomerase (EC 5.3.3.4), no gene assigned.
- H2O + 5-Oxo-4,5-dihydrofuran-2-acetate => H+ + 3-Oxoadipate in the cytosol. 3-oxoadipate enol-lactone hydrolase (EC 3.1.1.24), encoded by WP_091344760.1.
- Succinyl-CoA + 3-Oxoadipate => 3-Oxoadipyl-CoA + Succinate in the cytosol. 3-oxoadipate CoA-transferase (EC 2.8.3.6), no gene assigned.
- H+ + Nicotinamide adenine dinucleotide - reduced + O2 + Benzoate => Nicotinamide adenine dinucleotide + Cis-1,2-Dihydroxycyclohexa-3,5-diene-1-carboxylate in the cytosol. Benzoate 1,2-dioxygenase (EC 1.14.12.10), no gene assigned.
- Nicotinamide adenine dinucleotide + Cis-1,2-Dihydroxycyclohexa-3,5-diene-1-carboxylate => CO2 + Nicotinamide adenine dinucleotide - reduced + Catechol in the cytosol. 1,2-dihydrodihydroxybenzoate dehydrogenase (EC 1.3.1.25), encoded by WP_091335969.1.
- O2 + Catechol => 2 H+ + Cis,cis-Muconate in the cytosol. Catechol 1,2-dioxygenase; (EC 1.13.11.1), encoded by WP_091342353.1.
- H+ + Cis,cis-Muconate <=> Mucolactone in the cytosol. Muconate cycloisomerase (EC 5.5.1.1), encoded by WP_091345996.1.

Subsystem: Aromatic Compounds Degradation, B Ketoadipate pathway